# Epstein-Barr virus infection - Rousettus aegyptiacus (Egyptian rousette)
KEGG pathway ray05169
Organism: Rousettus aegyptiacus (Egyptian rousette) (Eukaryotes > Animals > Mammals > Chiroptera)
Projected from a reference pathway through KEGG orthologs, so not all of it need apply to this organism.
Class: Human Diseases > Infectious disease: viral

Epstein-Barr virus (EBV) is a gamma-herpes virus that widely infects human populations predominantly at an early age but remains mostly asymptomatic. EBV has been linked to a wide spectrum of human malignancies, including nasopharyngeal carcinoma and other hematologic cancers, like Hodgkin's lymphoma, Burkitt's lymphoma (BL), B-cell immunoblastic lymphoma in HIV patients, and posttransplant-associated lymphoproliferative diseases.  EBV has the unique ability to establish life-long latent infection in primary human B lymphocytes. During latent infection, EBV expresses a small subset of genes, including 6 nuclear antigens (EBNA-1, -2, -3A, -3B, -3C, and -LP), 3 latent membrane proteins (LMP-1, -2A, and -2B), 2 small noncoding RNAs (EBER-1 and 2). On the basis of these latent gene expression, three different latency patterns associated with the types of cancers are recognized.

## Interactions and regulation (reference wiring, genes placed by orthology)
* Key: -> activation, -| inhibition, => induced expression, =| repressed expression, --- binding, -+- dissociation, ..> indirect effect, -/- lost interaction, ... state change.
* TLR2 -> MYD88
* MYD88 -> IRAK4/IRAK1
* IRAK4/IRAK1 -> TAB1/TAB2
* NFKB1/RELA -+- NFKBIB/NFKBIA/NFKBIE
* NFKB1/RELA => TNF; IL6
* FAS -> FADD
* FADD -> CASP8
* CASP8 -> CASP3; BID
* BID -> BAX/BAK1
* BAX/BAK1 -> 107504184 [CYC]/107518128 [CYC] (indirect effect)
* 107504184 [CYC]/107518128 [CYC] -> APAF1
* APAF1 -> CASP9
* CASP9 -> CASP3
* EIF2AK2 -> FADD
* RIGI -> MAVS
* MAVS -> the complex of TRAF6 + MAP3K7 + TAB1/TAB2; TRAF3
* the complex of TRAF6 + MAP3K7 + TAB1/TAB2 -> CHUK/IKBKB/IKBKG (phosphorylation)
* CHUK/IKBKB/IKBKG phosphorylates NFKBIB/NFKBIA/NFKBIE
* TRAF3 -> the complex of TBK1 + IKBKE
* the complex of TBK1 + IKBKE -> IRF7; IRF3 (phosphorylation)
* IRF3 => 107508426 [IFNA] group (107508426 [IFNA], 107511342 [IFNA], 107511568 [IFNA], 107518587 [IFNA]); IFNB1
* IRF7 => 107508426 [IFNA] group; IFNB1
* IFNB1 group (IFNB1, 107508426 [IFNA], 107511342 [IFNA], 107511568 [IFNA], 107518587 [IFNA]) -> IFNAR1/IFNAR2
* IFNAR1/IFNAR2 -> JAK1; TYK2
* JAK1 -> the complex of STAT1 + STAT2 + IRF9
* the complex of STAT1 + STAT2 + IRF9 => EIF2AK2; OAS3/OAS1; IRF7; CXCL10; ISG15
* TYK2 -> the complex of STAT1 + STAT2 + IRF9
* the complex of TAP1/TAP2 + TAPBP --- the complex of PDIA3 + CALR
* the complex of PDIA3 + CALR --- 107498448 [MHC1] group (107498448 [MHC1], 107498449 [MHC1], 107503252 [MHC1], 107505290 [MHC1], 107506218 [MHC1], 107506412 [MHC1], 107506470 [MHC1], 107506555 [MHC1], 107507129 [MHC1], 107509876 [MHC1], 107511741 [MHC1], 107517540 [MHC1], 107519335 [MHC1], 107520746 [MHC1], 107521730 [MHC1])
* 107498448 [MHC1] group --- B2M
* the complex of SIN3A + SAP30/SAP30L + CIRSR + NCOR2 + HDAC2/HDAC1 -| RBPJ/RBPJL
* RBPJ/RBPJL => CR2/107505212 [CR2]; HES1; FCER2; RUNX3; MYC
* USP7 -> TP53
* TP53 => CDKN1A; GADD45G/GADD45B/GADD45A; BAX; BAK1; DDB2; POLK
* TRAF3/TRAF5 -> PIK3CB group (PIK3CB, PIK3CA, PIK3CD, PIK3R1, PIK3R2, 107517899 [PIK3R1_2_3]); MAP3K14 (indirect effect)
* MAP3K14 -> CHUK (phosphorylation)
* CHUK -> RELB/NFKB2 (phosphorylation)
* RELB/NFKB2 => FCER2; ENTPD3/ENTPD8/ENTPD1; CD40; CD44; ITGAL; CD58; ICAM1; VIM; TNFAIP3; BCL2
* PIK3CB group -> Phosphatidylinositol-3,4,5-trisphosphate
* Phosphatidylinositol-3,4,5-trisphosphate -> AKT1/AKT3/AKT2
* NFKB1/RELA => FCER2; ENTPD3/ENTPD8/ENTPD1; CD40; CD44; ITGAL; CD58; ICAM1; VIM; TNFAIP3; BCL2
* MDM2 -| TP53 (ubiquitination)
* TRADD -> MAP3K14 (indirect effect)
* TRADD -> the complex of TRAF6 + TAB1/TAB2 + MAP3K7; the complex of TRAF2 + RIPK1
* the complex of TRAF2 + RIPK1 -> MAP2K3/MAP2K6
* MAP2K3/MAP2K6 -> MAPK14 group (MAPK14, MAPK13, MAPK12, MAPK11) (phosphorylation)
* MAPK14 group -> JUN (phosphorylation)
* JUN => FCER2; ENTPD3/ENTPD8/ENTPD1; CD40; CD44; ITGAL; CD58; ICAM1; VIM; TNFAIP3; BCL2
* MAP3K7 -> CHUK/IKBKB/IKBKG; MAP2K4/MAP2K7 (phosphorylation)
* MAP2K4/MAP2K7 -> MAPK8/MAPK9/MAPK10 (phosphorylation)
* MAPK8/MAPK9/MAPK10 -> JUN (phosphorylation)
* NEDD4 -| LYN; SYK (ubiquitination)
* SYK -> PIK3CB group
* PIK3CB group -> RAC1
* LYN -> PIK3CB group
* JAK3 -> the complex of STAT1 + STAT3
* SKP2 -| CDKN1B (ubiquitination)
* CDKN1B -| the complex of CDK4/CDK6 + CCND1/CCND2/CCND3; the complex of CDK2 + CCNA1 group (CCNA1, CCNA2, CCNE2, CCNE1)
* the complex of CDK2 + CCNA1 group phosphorylates RB1
* RB1 -+- E2F1/E2F2/E2F3
* the complex of CDK4/CDK6 + CCND1/CCND2/CCND3 phosphorylates RB1
* CDKN1A -| the complex of CDK4/CDK6 + CCND1/CCND2/CCND3; the complex of CDK2 + CCNA1 group
* SKP2 -> RB1 (ubiquitination)
* 107507577 [IGH] -> LYN; SYK
* SYK -> the complex of BTK + BLNK
* SYK -> SYK (indirect effect)
* the complex of BTK + BLNK -> PLCG2
* PLCG2 -> D-myo-Inositol 1,4,5-trisphosphate
* LYN -> the complex of BTK + BLNK
* LYN -> LYN (indirect effect)

## Genes
* PIK3CB (107513958): phosphatidylinositol 4,5-bisphosphate 3-kinase catalytic subunit beta isoform isoform X1 [K00922; EC 2.7.1.153]
* PIK3CA (107517828): phosphatidylinositol 4,5-bisphosphate 3-kinase catalytic subunit alpha isoform [K00922; EC 2.7.1.153]
* PIK3CD (107520152): phosphatidylinositol 4,5-bisphosphate 3-kinase catalytic subunit delta isoform isoform X1 [K00922; EC 2.7.1.153]
* ENTPD3 (107499639): ectonucleoside triphosphate diphosphohydrolase 3 isoform X1 [K01510; EC 3.6.1.5]
* ENTPD8 (107503102): LOW QUALITY PROTEIN: ectonucleoside triphosphate diphosphohydrolase 8 [K01510; EC 3.6.1.5]
* ENTPD1 (107520403): ectonucleoside triphosphate diphosphohydrolase 1 isoform X1 [K01510; EC 3.6.1.5]
* APAF1 (107517482): apoptotic protease-activating factor 1 [K02084]
* CDK4 (107501504): cyclin-dependent kinase 4 isoform X1 [K02089; EC 2.7.11.22]
* CDK6 (107519055): cyclin-dependent kinase 6 [K02091; EC 2.7.11.22]
* BAX (107498831): apoptosis regulator BAX isoform X1 [K02159]
* BCL2 (107503915): apoptosis regulator Bcl-2 isoform X1 [K02161]
* CASP3 (107510456): caspase-3 [K02187; EC 3.4.22.56]
* CDK2 (107521282): cyclin-dependent kinase 2 isoform X1 [K02206; EC 2.7.11.22]
* FADD (107503382): FAS-associated death domain protein [K02373]
* NFKB1 (107517900): nuclear factor NF-kappa-B p105 subunit isoform X1 [K02580]
* NFKBIB (107520958): NF-kappa-B inhibitor beta [K02581]
* PIK3R1 (107498704): phosphatidylinositol 3-kinase regulatory subunit alpha isoform X1 [K02649]
* 107517899: phosphoinositide-3-kinase regulatory subunit alpha/beta/delta [K02649]
* PIK3R2 (107521668): phosphatidylinositol 3-kinase regulatory subunit beta isoform X1 [K02649]
* RIPK1 (107521720): receptor-interacting serine/threonine-protein kinase 1 [K02861; EC 2.7.11.1]
* PSMD2 (107504916): 26S proteasome non-ATPase regulatory subunit 2 [K03028]
* PSMD4 (107498998): 26S proteasome non-ATPase regulatory subunit 4 isoform X1 [K03029]
* PSMD14 (107499882): 26S proteasome non-ATPase regulatory subunit 14 [K03030]
* PSMD14 (107508548): 26S proteasome non-ATPase regulatory subunit 14 [K03030]
* PSMD8 (107520970): 26S proteasome non-ATPase regulatory subunit 8 isoform X2 [K03031]
* PSMD1 (107504976): 26S proteasome non-ATPase regulatory subunit 1 isoform X1 [K03032]
* PSMD3 (107520710): 26S proteasome non-ATPase regulatory subunit 3 [K03033]
* PSMD12 (107502179): 26S proteasome non-ATPase regulatory subunit 12 [K03035]
* PSMD11 (107514642): 26S proteasome non-ATPase regulatory subunit 11 [K03036]
* PSMD6 (107513474): 26S proteasome non-ATPase regulatory subunit 6 [K03037]
* PSMD7 (107511919): 26S proteasome non-ATPase regulatory subunit 7 [K03038]
* PSMD13 (107506504): 26S proteasome non-ATPase regulatory subunit 13 isoform X1 [K03039]
* PSMC2 (107511508): 26S proteasome regulatory subunit 7 [K03061]
* PSMC1 (107515474): 26S proteasome regulatory subunit 4 [K03062]
* 107498695: 26S proteasome regulatory subunit T3 [K03063]
* PSMC4 (107521811): 26S proteasome regulatory subunit 6B [K03063]
* PSMC6 (107498130): 26S proteasome regulatory subunit 10B [K03064]
* PSMC3 (107511840): 26S proteasome regulatory subunit 6A [K03065]
* PSMC5 (107501981): 26S proteasome regulatory subunit 8 isoform X1 [K03066]
* TNF (107498497): tumor necrosis factor [K03156]
* CD40 (107514532): tumor necrosis factor receptor superfamily member 5 isoform X1 [K03160]
* TRADD (107520081): tumor necrosis factor receptor type 1-associated DEATH domain protein isoform X2 [K03171]
* TRAF2 (107503081): TNF receptor-associated factor 2 isoform X3 [K03173; EC 2.3.2.27]
* TRAF3 (107521368): TNF receptor-associated factor 3 isoform X1 [K03174]
* TRAF6 (107499247): TNF receptor-associated factor 6 [K03175; EC 2.3.2.27]
* POLK (107506450): DNA polymerase kappa isoform X1 [K03511; EC 2.7.7.7]
* SKP2 (107509711): S-phase kinase-associated protein 2 [K03875]
* CR2 (107497825): complement receptor type 2 isoform X1 [K04012]
* 107505212: LOW QUALITY PROTEIN: C4b-binding protein alpha chain-like [K04012]
* MYC (107506202): myc proto-oncogene protein [K04377]
* FAS (107502212): tumor necrosis factor receptor superfamily member 6 isoform X1 [K04390]
* RAC1 (107515925): ras-related C3 botulinum toxin substrate 1 isoform X2 [K04392]
* CASP8 (107503155): caspase-8 isoform X1 [K04398; EC 3.4.22.61]
* CASP9 (107501830): caspase-9 [K04399; EC 3.4.22.62]
* GADD45G (107499083): growth arrest and DNA damage-inducible protein GADD45 gamma [K04402]
* GADD45B (107520147): growth arrest and DNA damage-inducible protein GADD45 beta [K04402]
* GADD45A (107520573): growth arrest and DNA damage-inducible protein GADD45 alpha [K04402]
* TAB1 (107500809): TGF-beta-activated kinase 1 and MAP3K7-binding protein 1 [K04403]
* TAB2 (107518453): TGF-beta-activated kinase 1 and MAP3K7-binding protein 2 isoform X1 [K04404]
* MAP3K7 (107508648): mitogen-activated protein kinase kinase kinase 7 isoform X1 [K04427; EC 2.7.11.25]
* MAP2K4 (107517401): dual specificity mitogen-activated protein kinase kinase 4 isoform X1 [K04430; EC 2.7.12.2]
* MAP2K7 (107519926): dual specificity mitogen-activated protein kinase kinase 7 isoform X1 [K04431; EC 2.7.12.2]
* MAP2K3 (107506757): dual specificity mitogen-activated protein kinase kinase 3 [K04432; EC 2.7.12.2]
* MAP2K6 (107510279): dual specificity mitogen-activated protein kinase kinase 6 isoform X1 [K04433; EC 2.7.12.2]
* MAPK8 (107509910): mitogen-activated protein kinase 8 isoform X1 [K04440; EC 2.7.11.24]
* MAPK9 (107512328): mitogen-activated protein kinase 9 isoform X1 [K04440; EC 2.7.11.24]
* MAPK10 (107515392): mitogen-activated protein kinase 10 isoform X1 [K04440; EC 2.7.11.24]
* MAPK14 (107497883): mitogen-activated protein kinase 14 isoform X1 [K04441; EC 2.7.11.24]
* MAPK13 (107497895): mitogen-activated protein kinase 13 [K04441; EC 2.7.11.24]
* MAPK12 (107500264): mitogen-activated protein kinase 12 isoform X1 [K04441; EC 2.7.11.24]
* MAPK11 (107500274): mitogen-activated protein kinase 11 isoform X4 [K04441; EC 2.7.11.24]
* JUN (107518352): transcription factor AP-1 [K04448]
* TP53 (107515689): cellular tumor antigen p53 isoform X1 [K04451]
* AKT1 (107498395): RAC-alpha serine/threonine-protein kinase [K04456; EC 2.7.11.1]
* AKT3 (107513978): RAC-gamma serine/threonine-protein kinase isoform X1 [K04456; EC 2.7.11.1]
* AKT2 (107521783): RAC-beta serine/threonine-protein kinase isoform X1 [K04456; EC 2.7.11.1]
* MAP3K14 (107508165): mitogen-activated protein kinase kinase kinase 14 [K04466; EC 2.7.11.25]
* CHUK (107499756): inhibitor of nuclear factor kappa-B kinase subunit alpha isoform X1 [K04467; EC 2.7.11.10]
* NFKB2 (107515580): nuclear factor NF-kappa-B p100 subunit isoform X1 [K04469]
* CCND1 (107503391): G1/S-specific cyclin-D1 [K04503]
* STAT3 (107513823): signal transducer and activator of transcription 3 isoform X1 [K04692]
* IRF9 (107498009): interferon regulatory factor 9 [K04693]
* BID (107500447): BH3-interacting domain death agonist isoform X1 [K04726]
* MYD88 (107499600): myeloid differentiation primary response protein MyD88 [K04729]
* IRAK1 (107517734): interleukin-1 receptor-associated kinase 1 [K04730; EC 2.7.11.1]
* IRAK4 (107511752): interleukin-1 receptor-associated kinase 4 [K04733; EC 2.7.11.1]
* NFKBIA (107514416): NF-kappa-B inhibitor alpha [K04734]
* RELA (107497522): transcription factor p65 [K04735]
* IFNAR1 (107519592): interferon alpha/beta receptor 1 isoform X2 [K05130]
* IFNAR2 (107519578): interferon alpha/beta receptor 2 isoform X2 [K05131]
* IL6 (107518120): interleukin-6 isoform X2 [K05405]
* TBK1 (107508222): serine/threonine-protein kinase TBK1 isoform X1 [K05410; EC 2.7.11.10]
* IRF3 (107498821): interferon regulatory factor 3 isoform X1 [K05411]
* 107508426: interferon alpha-1-like [K05414]
* 107511342: interferon alpha-1-like [K05414]
* 107511568: interferon alpha-1-like [K05414]
* 107518587: interferon alpha-4-like [K05414]
* IFNB1 (107518589): interferon beta [K05415]
* TAP1 (107511995): antigen peptide transporter 1 [K05653; EC 7.4.2.14]
* TAP2 (107511996): antigen peptide transporter 2 [K05654; EC 7.4.2.14]
* ITGAL (107515868): integrin alpha-L isoform X1 [K05718]
* LYN (107500716): tyrosine-protein kinase Lyn isoform X1 [K05854; EC 2.7.10.2]
* SYK (107518638): tyrosine-protein kinase SYK isoform X1 [K05855; EC 2.7.10.2]
* PLCG2 (107521319): 1-phosphatidylinositol 4,5-bisphosphate phosphodiesterase gamma-2 isoform X2 [K05859; EC 3.1.4.11]
* NFKBIE (107501997): NF-kappa-B inhibitor epsilon [K05872]
* RBPJ (107505448): recombining binding protein suppressor of hairless isoform X5 [K06053]
* RBPJL (107514592): recombining binding protein suppressor of hairless-like protein [K06053]
* HES1 (107505922): transcription factor HES-1 [K06054]
* SNW1 (107516674): SNW domain-containing protein 1 [K06063]
* NCOR2 (107502541): nuclear receptor corepressor 2 isoform X1 [K06065]
* CIRSR (107505061): LOW QUALITY PROTEIN: corepressor interacting with RBPJ 1 [K06066]
* HDAC2 (107506299): histone deacetylase 2 [K06067; EC 3.5.1.98]
* HDAC1 (107513591): histone deacetylase 1 isoform X1 [K06067; EC 3.5.1.98]
* CD44 (107499244): CD44 antigen [K06256]
* CD3D (107516062): T-cell surface glycoprotein CD3 delta chain [K06450]
* CD3E (107516045): T-cell surface glycoprotein CD3 epsilon chain [K06451]
* CD3G (107516027): T-cell surface glycoprotein CD3 gamma chain isoform X1 [K06452]
* CD247 (107512743): T-cell surface glycoprotein CD3 zeta chain isoform X1 [K06453]
* CD19 (107515805): B-lymphocyte antigen CD19 isoform X1 [K06465]
* FCER2 (107519935): low affinity immunoglobulin epsilon Fc receptor isoform X1 [K06468]
* ICAM1 (107515099): intercellular adhesion molecule 1 isoform X1 [K06490]
* CD58 (107499796): lymphocyte function-associated antigen 3 [K06492]
* RB1 (107520925): retinoblastoma-associated protein isoform X1 [K06618]
* E2F3 (107501692): transcription factor E2F3 isoform X1 [K06620]
* CDKN1B (107516566): cyclin-dependent kinase inhibitor 1B [K06624]
* CDKN1A (107514682): cyclin-dependent kinase inhibitor 1 [K06625]
* CCNE2 (107502556): G1/S-specific cyclin-E2 isoform X1 [K06626]
* CCNE1 (107515884): G1/S-specific cyclin-E1 [K06626]
* CCNA1 (107513901): cyclin-A1 [K06627]
* CCNA2 (107521174): cyclin-A2 [K06627]
* MDM2 (107512674): E3 ubiquitin-protein ligase Mdm2 [K06643; EC 2.3.2.27]
* ADRM1 (107503669): proteasomal ubiquitin receptor ADRM1 [K06691]
* 107498448: MHC class I antigen [K06751]
* 107498449: HLA class I histocompatibility antigen, B-15 alpha chain-like isoform X1 [K06751]
* 107503252: HLA class I histocompatibility antigen, B-48 alpha chain-like isoform X1 [K06751]
* 107505290: saoe class I histocompatibility antigen, A alpha chain-like [K06751]
* 107506218: HLA class I histocompatibility antigen, B-14 alpha chain-like isoform X1 [K06751]
* 107506412: HLA class I histocompatibility antigen, A-30 alpha chain-like [K06751]
* 107506470: patr class I histocompatibility antigen, B-2 alpha chain-like isoform X1 [K06751]
* 107506555: patr class I histocompatibility antigen, A-126 alpha chain-like isoform X1 [K06751]
* 107507129: HLA class I histocompatibility antigen, B-14 alpha chain-like isoform X1 [K06751]
* 107509876: HLA class I histocompatibility antigen, B-48 alpha chain-like [K06751]
* 107511741: saoe class I histocompatibility antigen, A alpha chain-like [K06751]
* 107517540: H-2 class I histocompatibility antigen, Q10 alpha chain-like isoform X1 [K06751]
* 107519335: LOW QUALITY PROTEIN: HLA class I histocompatibility antigen, B-46 alpha chain-like [K06751]
* 107520746: HLA class I histocompatibility antigen, A-30 alpha chain-like isoform X1 [K06751]
* 107521730: HLA class I histocompatibility antigen, B-15 alpha chain-like [K06751]
* 107505772: HLA class II histocompatibility antigen, DQ alpha 2 chain-like [K06752]
* 107505773: boLa class II histocompatibility antigen, DQB*0101 beta chain-like [K06752]
* 107505774: HLA class II histocompatibility antigen, DQ alpha 2 chain-like [K06752]
* 107506765: DLA class II histocompatibility antigen, DR-1 beta chain-like [K06752]
* 107506766: HLA class II histocompatibility antigen, DR alpha chain [K06752]
* 107507331: HLA class II histocompatibility antigen, DQ alpha 2 chain-like [K06752]
* 107507332: SLA class II histocompatibility antigen, DQ haplotype C beta chain-like isoform X1 [K06752]
* 107511941: H-2 class II histocompatibility antigen, A-R alpha chain-like [K06752]
* 107511990: HLA class II histocompatibility antigen, DO alpha chain [K06752]
* 107511992: HLA class II histocompatibility antigen, DM beta chain [K06752]
* 107511993: HLA class II histocompatibility antigen, DM alpha chain isoform X1 [K06752]
* 107511999: HLA class II histocompatibility antigen, DO beta chain isoform X1 [K06752]
* 107512001: HLA class II histocompatibility antigen, DQ beta 1 chain-like isoform X1 [K06752]
* 107507577: Ig heavy chain Mem5-like [K06856]
* IKBKB (107501353): inhibitor of nuclear factor kappa-B kinase subunit beta isoform X1 [K07209; EC 2.7.11.10]
* IKBKG (107499585): NF-kappa-B essential modulator isoform X1 [K07210]
* IKBKE (107502229): inhibitor of nuclear factor kappa-B kinase subunit epsilon isoform X8 [K07211; EC 2.7.11.10]
* BTK (107503613): tyrosine-protein kinase BTK [K07370; EC 2.7.10.2]
* BLNK (107520417): B-cell linker protein isoform X1 [K07371]
* VIM (107513674): vimentin [K07606]
* B2M (107505837): beta-2-microglobulin [K08055]
* PDIA3 (107510959): protein disulfide-isomerase A3 [K08056; EC 5.3.4.1]
* CALR (107519440): calreticulin [K08057]
* TAPBP (107511979): TAP binding protein (tapasin) [K08058]
* 107504184: cytochrome c [K08738]
* 107518128: cytochrome c [K08738]
* RELB (107513505): transcription factor RelB [K09253]
* RUNX3 (107499934): runt-related transcription factor 3 isoform X1 [K09279]
* E2F2 (107501037): transcription factor E2F2 isoform X1 [K09389]
* IRF7 (107507145): interferon regulatory factor 7 [K09447]
* TRAF5 (107521637): LOW QUALITY PROTEIN: TNF receptor-associated factor 5 [K09849]
* DDB2 (107511851): DNA damage-binding protein 2 [K10140]
* CCND2 (107513450): G1/S-specific cyclin-D2 [K10151]
* CCND3 (107501938): G1/S-specific cyclin-D3 isoform X1 [K10152]
* TLR2 (107510758): toll-like receptor 2 isoform X1 [K10159]
* NEDD4 (107517544): E3 ubiquitin-protein ligase NEDD4 isoform X1 [K10591; EC 2.3.2.26]
* 107516945: uncharacterized protein LOC107516945 [K10785]
* SEM1 (107504477): 26S proteasome complex subunit SEM1 [K10881]
* JAK1 (107517940): tyrosine-protein kinase JAK1 [K11217; EC 2.7.10.2]
* JAK3 (107521798): tyrosine-protein kinase JAK3 [K11218; EC 2.7.10.2]
* TYK2 (107515075): non-receptor tyrosine-protein kinase TYK2 isoform X1 [K11219; EC 2.7.10.2]
* STAT1 (107519182): signal transducer and activator of transcription 1-alpha/beta [K11220]
* STAT2 (107521231): signal transducer and activator of transcription 2 [K11221]
* SIN3A (107510510): paired amphipathic helix protein Sin3a [K11644]
* USP7 (107515372): LOW QUALITY PROTEIN: ubiquitin carboxyl-terminal hydrolase 7 [K11838; EC 3.4.19.12]
* TNFAIP3 (107505426): tumor necrosis factor alpha-induced protein 3 isoform X1 [K11859; EC 3.4.19.12]
* ISG15 (107510656): ubiquitin cross-reactive protein [K12159]
* RIGI (107502800): probable ATP-dependent RNA helicase DDX58 [K12646; EC 5.6.2.6]
* MAVS (107505762): mitochondrial antiviral-signaling protein [K12648]
* CXCL10 (107516366): C-X-C motif chemokine 10 [K12671]
* BAK1 (107511968): bcl-2 homologous antagonist/killer [K14021]
* OAS3 (107513228): 2'-5'-oligoadenylate synthase 3-like [K14216; EC 2.7.7.84]
* OAS1 (107513273): 2'-5'-oligoadenylate synthase 1 [K14216; EC 2.7.7.84]
* EIF2AK2 (107519635): interferon-induced, double-stranded RNA-activated protein kinase [K16195; EC 2.7.11.1]
* BCL2L11 (107500664): bcl-2-like protein 11 isoform X7 [K16341]
* E2F1 (107519491): transcription factor E2F1 [K17454]
* SAP30 (107512551): histone deacetylase complex subunit SAP30 [K19202]
* SAP30L (107521930): histone deacetylase complex subunit SAP30 [K19202]
* TAPBPL (107519789): tapasin-related protein [K28445]
